Folate biosynthesis in Luteimonas huabeiensis HB2
Subsystem of EMBL GEMs Luteimonas huabeiensis HB2, a genome-scale metabolic model of Luteimonas huabeiensis HB2. It holds 3 reactions and 1 gene.
The model file names no subsystems; reactions are grouped by the subsystem or pathway that their identifiers have in BiGG, VMH, KEGG or MetaCyc, so a group may be only a fragment of its pathway.

- Dihydroneopterin → Glycolaldehyde + 2 Amino 4 hydroxy 6 hydroxymethyl 7 8 dihydropteridine in the cytosol. Dihydroneopterin aldolase, no gene assigned.
- 4-Aminobenzoate + 2 Amino 4 hydroxy 6 hydroxymethyl 7 8 dihydropteridine → Dihydropteroate + H2O in the cytosol. Dihydropteroate synthase, encoded by WP_024891015.1.
- Chorismate + Ammonium → 4-amino-4-deoxychorismate + H2O in the cytosol. PABB (EC 2.6.1.85), no gene assigned.